Phytohormone action > abscisic acid > transport > abscisic acid transporter (AIT)
Erigeron canadensis, MapMan bin assignment (PLAZA 5.0)

Identifier: 11.1.4.1
Parent bin: Phytohormone action > abscisic acid > transport

Genes assigned to this bin (3):
- ECA234G2661
- ECA246G0087
- ECA232G3084
